# Protein homeostasis > ubiquitin-proteasome system > N-degron pathways

Organism: Capsicum annuum
Source: MapMan bin assignment (PLAZA 5.0)

Protein homeostasis > ubiquitin-proteasome system > N-degron pathways > Ac/N-degron pathway (5):
- CAN.G1231.31
- CAN.G1231.33
- CAN.G1682.23
- CAN.G484.58
- CAN.G790.54

Protein homeostasis > ubiquitin-proteasome system > N-degron pathways > Arg/N-degron pathway (19):
- CAN.G324.6
- CAN.G261.10
- CAN.G326.2
- CAN.G1711.13
- CAN.G982.13
- CAN.G56.16
- CAN.G685.4
- CAN.G186.14
- CAN.G17.11
- CAN.G1711.12
- CAN.G676.70
- CAN.G206.125
- CAN.G859.9
- CAN.G143.44
- CAN.G8.3
- CAN.G1456.1
- CAN.G500.11
- CAN.G1081.9
- CAN.G1716.3

Protein homeostasis > ubiquitin-proteasome system > N-degron pathways > Pro/N-degron pathway (11):
- CAN.G1398.5
- CAN.G532.2
- CAN.G162.111
- CAN.G786.36
- CAN.G289.31
- CAN.G78.95
- CAN.G1061.17
- CAN.G354.51
- CAN.G324.16
- CAN.G742.34
- CAN.G599.3

Identifier: 19.2.1
Parent bin: Protein homeostasis > ubiquitin-proteasome system
Child terms with annotated genes: Protein homeostasis > ubiquitin-proteasome system > N-degron pathways > Ac/N-degron pathway (5); Protein homeostasis > ubiquitin-proteasome system > N-degron pathways > Arg/N-degron pathway (19); Protein homeostasis > ubiquitin-proteasome system > N-degron pathways > Pro/N-degron pathway (11)
